A KEGG organism pathway
Organism: Centruroides sculpturatus (bark scorpion) (Eukaryotes > Animals > other Arthropods > Chelicerates)
The steps and any description are KEGG's general ones. This genome's genes are matched to them by orthology.

Interactions and regulation (reference wiring, genes placed by orthology):
- Key: -> activation, -| inhibition, => induced expression, =| repressed expression, --- binding, -+- dissociation, ..> indirect effect, -/- lost interaction, ... state change.
- the complex of Abi + HSPC300 + Hem + Sra-1 -> Arpc5 group (Arpc5, Arpc3A, Arpc1, Arp3, Arpc2, 111634328 [ARPC5], 111628096 [ARPC4], 111628115 [ARPC4], 111635635 [ACTR2], 111636038 [ACTR2])
- Arpc5 group -> 111618030 [ACTB_G1] group (111618030 [ACTB_G1], 111631404 [ACTB_G1], 111634316 [ACTB_G1], 111640591 [ACTB_G1], 111642245 [ACTB_G1])
- wg group (wg, 111625292 [WNT16], 111620760 [WNT4], 111623767 [WNT4], 111629169 [WNT1], 111625291 [WNT2], 111618001 [WNT5], 111621431 [WNT6], 111629161 [WNT6], 111618003 [WNT7], 111622537 [WNT7], 111628547 [WNT11], 111638841 [WNT11], 111629170 [WNT9]) -> the complex of 111637877 [LRP5_6] + fz group (fz, 111623209 [FZD9_10], 111617124 [FZD5_8], 111629537 [FZD5_8], 111621996 [FZD4], 111632851 [FZD4])
- the complex of 111637877 [LRP5_6] + fz group -> dsh
- dsh -| the complex of 111630953 [AXIN1] + 111618652 [APC]/111634530 [APC]
- 111619079 [CTNND2]/111629643 [CTNND2] -> 111639799 [VAV]
- 111619079 [CTNND2]/111629643 [CTNND2] -| 111622135 [RHOA]/111623706 [RHOA]
- 111639799 [VAV] -> 111620576 [CDC42]/111620584 [CDC42]; Mtl group (Mtl, 111624445 [RAC1], 111633176 [RAC1], 111634363 [RAC1])
- arm/111637228 [CTNNB1] -> arm/111637228 [CTNNB1] (indirect effect)
- arm/111637228 [CTNNB1] -+- alpha-Cat
- arm/111637228 [CTNNB1] -> the complex of 111612922 [TCF7L2]/111629408 [TCF7L2] + 111632129 [EP300]/111638244 [EP300]
- alpha-Cat -| IKKbeta
- IKKbeta -> 111620617 [NFKBIA] (phosphorylation)
- 111620617 [NFKBIA] -+- 111625397 [NFKB1]
- 111630953 [AXIN1] -> the complex of 111618652 [APC]/111634530 [APC] + CkIalpha group (CkIalpha, 111615457 [CSNK1A], 111615458 [CSNK1A], 111615460 [CSNK1A], 111615465 [CSNK1A], 111615467 [CSNK1A], 111616225 [CSNK1A], 111618290 [CSNK1A], 111618798 [CSNK1A], 111618799 [CSNK1A], 111618802 [CSNK1A], 111618803 [CSNK1A], 111618804 [CSNK1A], 111618842 [CSNK1A], 111623223 [CSNK1A], 111625597 [CSNK1A], 111628008 [CSNK1A], 111637001 [CSNK1A], 111641284 [CSNK1A])
- 111619079 [CTNND2]/111629643 [CTNND2] -> RhoGAPp190
- RhoGAPp190 -| 111622135 [RHOA]/111623706 [RHOA]
- arm/111637228 [CTNNB1] --- alpha-Cat
- alpha-Cat --- 111620668 [AJUBA]/111630437 [AJUBA]/111640245 [AJUBA]; 111618030 [ACTB_G1] group; cno group (cno, Vinc, Actn, 111622183 [TJP1], 111633761 [TJP1], 111613922 [VCL], 111626049 [VCL])
- alpha-Cat -> the complex of kibra + Mer
- 111620668 [AJUBA]/111630437 [AJUBA]/111640245 [AJUBA] -> the complex of scalloped + 111613027 [YAP1] (indirect effect)
- 111620668 [AJUBA]/111630437 [AJUBA]/111640245 [AJUBA] -| the complex of 111624901 [LATS1_2]/111638794 [LATS1_2]/111639362 [LATS1_2] + mats
- the complex of 111624901 [LATS1_2]/111638794 [LATS1_2]/111639362 [LATS1_2] + mats -| the complex of scalloped + 111613027 [YAP1] (phosphorylation)
- cno group --- 111618030 [ACTB_G1] group
- kibra -> the complex of 111624901 [LATS1_2]/111638794 [LATS1_2]/111639362 [LATS1_2] + mats
- Mer -> the complex of 111622938 [SAV1] + hpo
- the complex of 111622938 [SAV1] + hpo -> 111624901 [LATS1_2]/111638794 [LATS1_2]/111639362 [LATS1_2] (phosphorylation)
- 111635533 [MAP2K3] -> p38b/111630555 [P38] (phosphorylation)
- 111623507 [EGFR] -> Ras85D/111629672 [MRAS]/111613070 [KRAS] (indirect effect)
- Dsor1 -> rl/111630604 [ERK] (phosphorylation)
- the complex of Abi + HSPC300 + Hem + Sra-1 -> Arpc5 group
- 111618030 [ACTB_G1] group -> 111618151 [GABRA] group (111618151 [GABRA], 111618675 [GABRA], 111622389 [GABRA], 111622400 [GABRA], 111618237 [GABRB], 111622378 [GABRB], 111622513 [GABRB]) (indirect effect)
- 111619536 [SHOC2] -> Ras85D/111629672 [MRAS]/111613070 [KRAS]
- 111626661 [PCDH15] --- the complex of 111612576 [LHFPL] group (111612576 [LHFPL], 111619052 [LHFPL], 111623354 [LHFPL], 111628905 [LHFPL]) + 111624350 [TMIE] + 111626031 [TMC] group (111626031 [TMC], 111627006 [TMC], 111630977 [TMC], 111632659 [TMC]) + Cib2
- 111639130 [USH1C]/111613257 [USH1G]/111629003 [USH1G] --- Myo95E group (Myo95E, Myo31DF, ck, 111635498 [MYO1])
- wg group -> the complex of 111637877 [LRP5_6] + fz group
- the complex of 111637877 [LRP5_6] + fz group -> arm/111637228 [CTNNB1] (indirect effect)
- arm/111637228 [CTNNB1] -> the complex of 111612922 [TCF7L2]/111629408 [TCF7L2] + 111632129 [EP300]/111638244 [EP300]
- ds --- 111612416 [FAT4] group (111612416 [FAT4], 111620538 [FAT4], 111627930 [FAT4], 111630627 [FAT4])
- 111612416 [FAT4] group --- 111618822 [AMOTL]; the complex of 111634795 [MPDZ] + 111620621 [MPP5]; 111626587 [RERE]/111628846 [RERE]
- 111619153 [FAT1_3] --- 111626587 [RERE]/111628846 [RERE]; Abi group (Abi, Hem, Sra-1, HSPC300); ena/111642595 [ENAH]
- Vang/111613329 [VANGL]/111625847 [VANGL] -> 111616866 [PRICKLE]/111616867 [PRICKLE]/111637819 [PRICKLE]
- 111618001 [WNT5]/111628547 [WNT11]/111638841 [WNT11] -> fz group
- fz group -> the complex of dsh + 111612788 [ANKRD6]/111632830 [ANKRD6]
- the complex of dsh + 111612788 [ANKRD6]/111632830 [ANKRD6] -> DAAM/111637999 [DAAM]
- the complex of dsh + 111612788 [ANKRD6]/111632830 [ANKRD6] -> Mtl group (indirect effect)
- DAAM/111637999 [DAAM] -+- 111622135 [RHOA]/111623706 [RHOA]
- 111622135 [RHOA]/111623706 [RHOA] -> bsk/111618789 [JNK] (indirect effect)
- Mtl group -> bsk/111618789 [JNK] (indirect effect)

Genes:
- 111619079: catenin delta-2-like isoform X1 [K23491]
- 111629643: catenin delta-2-like isoform X1 [K23491]
- 111639799: guanine nucleotide exchange factor VAV2-like isoform X1 [K05730]
- 111620576: cdc42 homolog [K04393]
- 111620584: cdc42 homolog [K04393]
- 111624445: ras-related C3 botulinum toxin substrate 1 [K04392]
- Mtl (111632699): ras-related C3 botulinum toxin substrate 1-like [K04392]
- 111633176: ras-related protein ced-10-like [K04392]
- 111634363: ras-related protein ced-10-like isoform X1 [K04392]
- 111622135: ras-like GTP-binding protein Rho1 isoform X1 [K04513]
- 111623706: ras-like GTP-binding protein Rho1 isoform X1 [K04513]
- 111637228: armadillo segment polarity protein-like [K02105]
- arm (111641638): armadillo segment polarity protein-like [K02105]
- 111625291: protein Wnt-2b-like isoform X1 [K00182]
- 111620760: protein Wnt-4-like [K00408]
- 111623767: protein Wnt-4-like isoform X1 [K00408]
- 111618001: protein Wnt-5b-like [K00444]
- 111621431: protein Wnt-6-like isoform X1 [K00445]
- 111629161: protein Wnt-6-like [K00445]
- 111618003: protein Wnt-7b-like [K00572]
- 111622537: protein Wnt-7b-like [K00572]
- 111629170: protein Wnt-9a-like isoform X1 [K01064]
- 111628547: protein Wnt-11b-1-like isoform X1 [K01384]
- 111638841: protein Wnt-11b-like [K01384]
- 111625292: protein Wnt-16-like [K01558]
- wg (111621430): protein Wnt-1-like [K03209]
- 111629169: protein Wnt-1-like [K03209]
- 111621996: frizzled-4-like [K02354]
- 111632851: frizzled-4-like [K02354]
- 111617124: frizzled-5-like [K02375]
- 111629537: frizzled-5-like [K02375]
- fz (111629656): frizzled-2-like [K02432]
- 111623209: frizzled-9-like [K02842]
- 111637877: low-density lipoprotein receptor-related protein 6-like [K03068]
- dsh (111612719): segment polarity protein dishevelled homolog DVL-3-like isoform X1 [K02353]
- 111630953: axin-2-like [K02157]
- 111618652: adenomatous polyposis coli protein-like [K02085]
- 111634530: adenomatous polyposis coli protein-like [K02085]
- 111612922: transcription factor 7-like 2 [K04491]
- 111629408: protein pangolin, isoforms A/H/I/S-like [K04491]
- 111632129: CREB-binding protein-like [K04498; EC 2.3.1.48]
- 111638244: histone acetyltransferase p300-like [K04498; EC 2.3.1.48]
- alpha-Cat (111635599): catenin alpha-like isoform X1 [K05691]
- IKKbeta (111632902): inhibitor of nuclear factor kappa-B kinase subunit alpha-like [K07209; EC 2.7.11.10]
- 111620617: NF-kappa-B inhibitor cactus-like [K04734]
- 111625397: nuclear factor NF-kappa-B p100 subunit-like [K02580]
- kibra (111613603): protein kibra-like isoform X1 [K16685]
- Mer (111632693): merlin-like [K16684]
- mats (111632976): MOB kinase activator 1B [K06685]
- 111624901: serine/threonine-protein kinase LATS1-like [K08791; EC 2.7.11.1]
- 111638794: serine/threonine-protein kinase LATS1-like [K08791; EC 2.7.11.1]
- 111639362: serine/threonine-protein kinase LATS1-like [K08791; EC 2.7.11.1]
- hpo (111630343): serine/threonine-protein kinase 3-like isoform X1 [K04412]
- 111622938: scaffold protein salvador-like [K16686]
- 111613027: transcriptional coactivator YAP1-like [K16687]
- scalloped (111638584): transcriptional enhancer factor TEF-3-like [K09448]
- 111620668: Wilms tumor protein 1-interacting protein homolog isoform X1 [K16682]
- 111630437: LIM domain-containing protein jub-like [K16682]
- 111640245: LIM domain-containing protein jub-like [K16682]
- 111618030: actin, clone 403 [K05692]
- 111631404: actin, cytoplasmic 3-like [K05692]
- 111634316: actin, cytoplasmic 1-like [K05692]
- 111640591: actin-4-like [K05692]
- 111642245: actin, cytoplasmic A3a-like [K05692]
- cno (111628935): LOW QUALITY PROTEIN: afadin-like [K05702]
- 111622183: tight junction protein ZO-1-like [K05701]
- 111633761: tight junction protein ZO-1-like [K05701]
- 111613922: vinculin-like isoform X1 [K05700]
- 111626049: vinculin-like [K05700]
- Vinc (111639449): vinculin-like [K05700]
- Actn (111628253): alpha-actinin isoform X1 [K05699]
- RhoGAPp190 (111624929): rho GTPase-activating protein 190-like isoform X1 [K05732]
- 111623507: epidermal growth factor receptor-like isoform X1 [K04361; EC 2.7.10.1]
- 111627893: tyrosine kinase receptor Cad96Ca-like [K04362; EC 2.7.10.1]
- 111629419: tyrosine kinase receptor Cad96Ca-like [K04362; EC 2.7.10.1]
- 111618069: uncharacterized protein LOC111618069 [K05099; EC 2.7.10.1]
- 111613070: GTPase KRas-like [K07827]
- Ras85D (111633508): GTPase HRas isoform X1 [K07827]
- 111629672: ras-related protein M-Ras-like [K07831]
- Dsor1 (111628403): dual specificity mitogen-activated protein kinase kinase 1-like isoform X1 [K04368; EC 2.7.12.2]
- 111630604: mitogen-activated protein kinase 1-like [K04371; EC 2.7.11.24]
- rl (111632069): mitogen-activated protein kinase 1-like [K04371; EC 2.7.11.24]
- 111619536: leucine-rich repeat protein soc-2 homolog [K19613]
- 111629243: 14-3-3 protein epsilon-like [K06630]
- 111637166: 14-3-3 protein epsilon [K06630]
- Hem (111621650): membrane-associated protein Hem-like [K05750]
- Abi (111625349): abl interactor 2-like isoform X1 [K05751]
- Sra-1 (111620699): LOW QUALITY PROTEIN: cytoplasmic FMR1-interacting protein-like [K05749]
- HSPC300 (111633886): protein BRICK1-like [K05752]
- 111635635: actin-related protein 2 isoform X1 [K17260]
- 111636038: actin-related protein 2-like [K17260]
- Arp3 (111625650): actin-related protein 3-like [K18584]
- Arpc1 (111621215): actin-related protein 2/3 complex subunit 1A-like isoform X1 [K05757]
- Arpc2 (111619781): probable actin-related protein 2/3 complex subunit 2 [K05758]
- Arpc3A (111622319): actin-related protein 2/3 complex subunit 3-like [K05756]
- 111628096: actin-related protein 2/3 complex subunit 4 [K05755]
- 111628115: actin-related protein 2/3 complex subunit 4-like [K05755]
- Arpc5 (111612781): actin-related protein 2/3 complex subunit 5-like [K05754]
- 111634328: actin-related protein 2/3 complex subunit 5-like protein [K05754]
- 111620504: focal adhesion kinase 1-like [K05725; EC 2.7.10.2]
- 111615457: casein kinase I-like [K08957; EC 2.7.11.1]
- 111615458: casein kinase I-like [K08957; EC 2.7.11.1]
- 111615460: casein kinase I-like [K08957; EC 2.7.11.1]
- 111615465: casein kinase I-like [K08957; EC 2.7.11.1]
- 111615467: casein kinase I-like [K08957; EC 2.7.11.1]
- 111616225: casein kinase I-like [K08957; EC 2.7.11.1]
- 111618290: casein kinase I-like [K08957; EC 2.7.11.1]
- 111618798: casein kinase I-like [K08957; EC 2.7.11.1]
- 111618799: casein kinase I-like [K08957; EC 2.7.11.1]
- 111618802: casein kinase I-like [K08957; EC 2.7.11.1]
- 111618803: casein kinase I-like [K08957; EC 2.7.11.1]
- 111618804: casein kinase I-like [K08957; EC 2.7.11.1]
- 111618842: casein kinase I-like [K08957; EC 2.7.11.1]
- CkIalpha (111623120): casein kinase I isoform X1 [K08957; EC 2.7.11.1]
- 111623223: casein kinase I-like [K08957; EC 2.7.11.1]
- 111625597: casein kinase I-like [K08957; EC 2.7.11.1]
- 111628008: casein kinase I-like [K08957; EC 2.7.11.1]
- 111637001: casein kinase I-like [K08957; EC 2.7.11.1]
- 111641284: casein kinase I-like [K08957; EC 2.7.11.1]
- 111613172: disintegrin and metalloproteinase domain-containing protein 10-like isoform X1 [K06704; EC 3.4.24.81]
- 111613173: disintegrin and metalloproteinase domain-containing protein 10-like isoform X1 [K06704; EC 3.4.24.81]
- 111613407: disintegrin and metalloproteinase domain-containing protein 10-like isoform X1 [K06704; EC 3.4.24.81]
- 111614136: disintegrin and metalloproteinase domain-containing protein 10-like [K06704; EC 3.4.24.81]
- 111614137: disintegrin and metalloproteinase domain-containing protein 10-like isoform X1 [K06704; EC 3.4.24.81]
- 111614139: disintegrin and metalloproteinase domain-containing protein 10-like [K06704; EC 3.4.24.81]
- 111614240: disintegrin and metalloproteinase domain-containing protein 10-like [K06704; EC 3.4.24.81]
- 111615624: disintegrin and metalloproteinase domain-containing protein 10-like isoform X1 [K06704; EC 3.4.24.81]
- 111615759: disintegrin and metalloproteinase domain-containing protein 10-like [K06704; EC 3.4.24.81]
- 111615991: disintegrin and metalloproteinase domain-containing protein 10-like [K06704; EC 3.4.24.81]
- 111616905: disintegrin and metalloproteinase domain-containing protein 10-like isoform X1 [K06704; EC 3.4.24.81]
- 111618210: disintegrin and metalloproteinase domain-containing protein 10-like [K06704; EC 3.4.24.81]
- 111620746: disintegrin and metalloproteinase domain-containing protein 10-like [K06704; EC 3.4.24.81]
- 111623196: disintegrin and metalloproteinase domain-containing protein 10-like isoform X1 [K06704; EC 3.4.24.81]
- 111623747: disintegrin and metalloproteinase domain-containing protein 10-like [K06704; EC 3.4.24.81]
- 111624325: disintegrin and metalloproteinase domain-containing protein 10-like [K06704; EC 3.4.24.81]
- 111624877: disintegrin and metalloproteinase domain-containing protein 10-like [K06704; EC 3.4.24.81]
- 111625632: disintegrin and metalloproteinase domain-containing protein 10-like [K06704; EC 3.4.24.81]
- 111626438: disintegrin and metalloproteinase domain-containing protein 10-like isoform X1 [K06704; EC 3.4.24.81]
- 111626652: disintegrin and metalloproteinase domain-containing protein 10-like isoform X1 [K06704; EC 3.4.24.81]
- 111627032: disintegrin and metalloproteinase domain-containing protein 10-like isoform X1 [K06704; EC 3.4.24.81]
- 111627083: disintegrin and metalloproteinase domain-containing protein 10-like [K06704; EC 3.4.24.81]
- 111627483: uncharacterized protein LOC111627483 [K06704; EC 3.4.24.81]
- 111627824: ADAM 17-like protease [K06704; EC 3.4.24.81]
- 111628010: disintegrin and metalloproteinase domain-containing protein 10-like [K06704; EC 3.4.24.81]
- 111629830: disintegrin and metalloproteinase domain-containing protein 10-like [K06704; EC 3.4.24.81]
- 111629832: disintegrin and metalloproteinase domain-containing protein 10-like [K06704; EC 3.4.24.81]
- 111630954: disintegrin and metalloproteinase domain-containing protein 10-like [K06704; EC 3.4.24.81]
- 111631584: disintegrin and metalloproteinase domain-containing protein 10-like [K06704; EC 3.4.24.81]
- 111633071: disintegrin and metalloproteinase domain-containing protein 10-like isoform X1 [K06704; EC 3.4.24.81]
- 111633611: disintegrin and metalloproteinase domain-containing protein 10-like [K06704; EC 3.4.24.81]
- 111633613: disintegrin and metalloproteinase domain-containing protein 10-like [K06704; EC 3.4.24.81]
- 111633801: disintegrin and metalloproteinase domain-containing protein 10-like [K06704; EC 3.4.24.81]
- 111634220: disintegrin and metalloproteinase domain-containing protein 10-like isoform X1 [K06704; EC 3.4.24.81]
- 111634224: disintegrin and metalloproteinase domain-containing protein 10-like isoform X1 [K06704; EC 3.4.24.81]
- 111635885: disintegrin and metalloproteinase domain-containing protein 10-like [K06704; EC 3.4.24.81]
- 111636742: disintegrin and metalloproteinase domain-containing protein 10-like [K06704; EC 3.4.24.81]
- 111636753: disintegrin and metalloproteinase domain-containing protein 10-like [K06704; EC 3.4.24.81]
- 111636760: disintegrin and metalloproteinase domain-containing protein 10-like [K06704; EC 3.4.24.81]
- 111636761: disintegrin and metalloproteinase domain-containing protein 10-like isoform X1 [K06704; EC 3.4.24.81]
- 111638165: disintegrin and metalloproteinase domain-containing protein 10-like [K06704; EC 3.4.24.81]
- 111638761: disintegrin and metalloproteinase domain-containing protein 10-like [K06704; EC 3.4.24.81]
- 111638786: disintegrin and metalloproteinase domain-containing protein 10-like [K06704; EC 3.4.24.81]
- 111639124: disintegrin and metalloproteinase domain-containing protein 10-like [K06704; EC 3.4.24.81]
- 111640125: disintegrin and metalloproteinase domain-containing protein 10-like [K06704; EC 3.4.24.81]
- 111640608: disintegrin and metalloproteinase domain-containing protein 10-like [K06704; EC 3.4.24.81]
- 111641017: disintegrin and metalloproteinase domain-containing protein 10-like [K06704; EC 3.4.24.81]
- 111641263: disintegrin and metalloproteinase domain-containing protein 10-like isoform X1 [K06704; EC 3.4.24.81]
- 111641264: disintegrin and metalloproteinase domain-containing protein 10-like isoform X1 [K06704; EC 3.4.24.81]
- kuz (111641416): disintegrin and metalloproteinase domain-containing protein 10-like [K06704; EC 3.4.24.81]
- Psn (111639071): presenilin-2-like [K04505; EC 3.4.23.-]
- pen-2 (111639445): gamma-secretase subunit PEN-2-like [K06170]
- Nct (111612661): nicastrin-like [K06171]
- aph-1 (111642454): gamma-secretase subunit Aph-1-like [K06172]
- 111613018: serine/threonine-protein phosphatase PP1-gamma catalytic subunit B-like [K06269; EC 3.1.3.16]
- 111619743: serine/threonine-protein phosphatase PP1-gamma catalytic subunit B-like [K06269; EC 3.1.3.16]
- 111621208: serine/threonine-protein phosphatase PP1-like [K06269; EC 3.1.3.16]
- 111622332: serine/threonine-protein phosphatase PP1-gamma catalytic subunit [K06269; EC 3.1.3.16]
- 111639602: serine/threonine-protein phosphatase alpha-3 isoform-like [K06269; EC 3.1.3.16]
- 111640116: serine/threonine-protein phosphatase PP1-beta catalytic subunit [K06269; EC 3.1.3.16]
- 111641707: serine/threonine-protein phosphatase PP1-beta-like [K06269; EC 3.1.3.16]
- 111623353: tyrosine-protein kinase RYK-like [K05128; EC 2.7.10.1]
- 111623485: tyrosine-protein kinase RYK-like isoform X1 [K05128; EC 2.7.10.1]
- 111635533: dual specificity mitogen-activated protein kinase kinase 6-like isoform X1 [K04432; EC 2.7.12.2]
- p38b (111630554): mitogen-activated protein kinase 14-like isoform X1 [K04441; EC 2.7.11.24]
- 111630555: mitogen-activated protein kinase 14-like isoform X1 [K04441; EC 2.7.11.24]
- 111618151: gamma-aminobutyric acid receptor alpha-like [K05175]
- 111618675: gamma-aminobutyric acid receptor alpha-like [K05175]
- 111622389: gamma-aminobutyric acid receptor alpha-like isoform X1 [K05175]
- 111622400: gamma-aminobutyric acid receptor alpha-like isoform X1 [K05175]
- 111618237: uncharacterized protein LOC111618237 [K05181]
- 111622378: gamma-aminobutyric acid receptor subunit beta-like isoform X1 [K05181]
- 111622513: gamma-aminobutyric acid receptor subunit beta-like [K05181]
- 111626661: cadherin-99C-like [K16500]
- 111639130: harmonin-like [K21877]
- 111613257: Usher syndrome type-1G protein homolog [K21878]
- 111629003: Usher syndrome type-1G protein-like [K21878]
- ck (111626930): myosin-VIIa-like isoform X1 [K10359]
- Myo95E (111626485): unconventional myosin-Ib-like [K10356]
- Myo31DF (111627709): unconventional myosin-Id-like [K10356]
- 111635498: LOW QUALITY PROTEIN: unconventional myosin-Ie-like [K10356]
- 111612576: LHFPL tetraspan subfamily member 6 protein-like [K23893]
- 111619052: LHFPL tetraspan subfamily member 2a protein-like [K23893]
- 111623354: LHFPL tetraspan subfamily member 6 protein-like isoform X1 [K23893]
- 111628905: LHFPL tetraspan subfamily member 3 protein-like [K23893]
- 111624350: transmembrane inner ear expressed protein-like [K23907]
- 111626031: transmembrane channel-like protein 1 [K21988]
- 111627006: transmembrane channel-like protein 5 [K21988]
- 111630977: transmembrane channel-like protein 7 isoform X1 [K21988]
- 111632659: transmembrane channel-like protein 2-B isoform X1 [K21988]
- Cib2 (111633831): calcium and integrin-binding family member 3-like [K23837]
- ds (111626921): LOW QUALITY PROTEIN: protein dachsous-like [K16507]
- 111612416: protocadherin Fat 4-like [K16669]
- 111620538: cadherin-related tumor suppressor-like [K16669]
- 111627930: cadherin-related tumor suppressor-like [K16669]
- 111630627: cadherin-related tumor suppressor-like [K16669]
- 111618822: angiomotin-like [K06104]
- 111634795: multiple PDZ domain protein-like [K06095]
- 111620621: uncharacterized protein LOC111620621 [K06091]
- 111626587: arginine-glutamic acid dipeptide repeats protein-like isoform X1 [K05628]
- 111628846: arginine-glutamic acid dipeptide repeats protein-like isoform X1 [K05628]
- 111619153: fat-like cadherin-related tumor suppressor homolog [K16506]
- ena (111627493): ena/VASP-like protein isoform X1 [K05746]
- 111642595: protein enabled-like [K05746]
- Vang (111613328): vang-like protein 2 isoform X1 [K04510]
- 111613329: vang-like protein 2-B [K04510]
- 111625847: vang-like protein 2-B [K04510]
- 111616866: protein prickle-like [K04511]
- 111616867: protein prickle-like [K04511]
- 111637819: prickle planar cell polarity protein 3-like isoform X1 [K04511]
- 111612788: ankyrin repeat domain-containing protein 6-like [K21435]
- 111632830: ankyrin repeat domain-containing protein 6-like [K21435]
- DAAM (111636673): disheveled-associated activator of morphogenesis 1-like isoform X1 [K04512]
- 111637999: disheveled-associated activator of morphogenesis 1-like [K04512]
- 111618789: stress-activated protein kinase JNK-like [K04440; EC 2.7.11.24]
- bsk (111622855): LOW QUALITY PROTEIN: stress-activated protein kinase JNK-like [K04440; EC 2.7.11.24]

Name of this pathway: Cadherin signaling - Centruroides sculpturatus (bark scorpion)
KEGG pathway cscu04519
